Gut microbiome atlas model msp_0813: Nicotinate and nicotinamide metabolism
Organism: unclassified Muribaculaceae (metagenomic species pangenome msp_0813)
14 reactions.
The model file names no subsystems; reactions are grouped by the subsystem or pathway that their identifiers have in BiGG, VMH, KEGG or MetaCyc, so a group may be only a fragment of its pathway.

- ATP + NAD => NADP + ADP in the cytosol. ATP:NAD+ 2'-phosphotransferase (EC 2.7.1.23), no gene assigned.
- ATP + Nicotinamide ribonucleotide <=> NAD + PPi in the cytosol. ATP:nicotinamide-nucleotide adenylyltransferase (EC 2.7.7.1, 2.7.7.18), no gene assigned.
- O2 + L-Aspartate => H2O2 + H+ + Iminoaspartate in the cytosol. L-aspartate oxidase (EC 1.4.3.16), no gene assigned.
- Glycerone-phosphate + Iminoaspartate => 2 H2O + Phosphate + H+ + Quinolinate in the cytosol. quinolinate synthase (EC 2.5.1.72), no gene assigned.
- CO2 + PPi + Nicotinate ribonucleotide <=> 2 H+ + PRPP + Quinolinate in the cytosol. Nicotinate-nucleotide:pyrophosphate phosphoribosyltransferase (EC 2.4.2.19), no gene assigned.
- PPi + Nicotinate ribonucleotide <=> H+ + PRPP + Niacin in the cytosol. Nicotinate D-ribonucleotide:pyrophosphate phosphoribosyltransferase (EC 2.4.2.11), no gene assigned.
- Phosphate + Nicotinate D-ribonucleoside <=> Niacin + Ribose 1-phosphate in the cytosol. Nicotinate D-ribonucleoside:orthophosphate ribosyltransferase (EC 2.4.2.1), no gene assigned.
- Phosphate + N-Ribosylnicotinamide <=> Nicotinamide + Ribose 1-phosphate in the cytosol. N-Ribosylnicotinamide:orthophosphate ribosyltransferase (EC 2.4.2.1), no gene assigned.
- NADPH + H+ + 6-Hydroxynicotinate => H2O + NADP + Niacin in the cytosol. nicotinate:NADP+ 6-oxidoreductase (hydroxylating) (EC 1.17.1.5), no gene assigned.
- H2O + Nicotinamide ribonucleotide => NH3 + Nicotinate ribonucleotide in the cytosol. Nicotinamide-D-ribonucleotide amidohydrolase (EC 3.5.1.42), no gene assigned.
- ATP + Nicotinate ribonucleotide <=> PPi + Deamido-NAD in the cytosol. ATP:nicotinamide-nucleotide adenylyltransferase (EC 2.7.7.1, 2.7.7.18), no gene assigned.
- H2O + ATP + L-Glutamine + Deamido-NAD => NAD + PPi + AMP + L-Glutamate in the cytosol. Deamido-NAD+:L-glutamine amido-ligase (AMP-forming) (EC 6.3.5.1), no gene assigned.
- H2O + Nicotinate ribonucleotide => Phosphate + H+ + Nicotinate D-ribonucleoside in the cytosol. Nicotinate D-ribonucleotide phosphohydrolase (EC 3.1.3.5), no gene assigned.
- H2O + Nicotinamide ribonucleotide => Phosphate + H+ + N-Ribosylnicotinamide in the cytosol. Nicotinamide ribonucleotide phosphohydrolase (EC 3.1.3.5), no gene assigned.